Arginine biosynthesis - Vibrio tubiashii
KEGG pathway vtu00220
Organism: Vibrio tubiashii (Prokaryotes > Bacteria > other Gammaproteobacteria > Vibrio)
The steps and any description are KEGG's general ones. This genome's genes are matched to them by orthology.
Only part of this genome's gene assignments is listed here.
Class: Metabolism > Amino acid metabolism

[Ornithine biosynthesis, glutamate => ornithine (module M00028, complete in this genome)]
Step 1: L-Glutamate => N-Acetyl-L-glutamate. Acetyl-CoA + L-Glutamate <=> CoA + N-Acetyl-L-glutamate (R00259, EC 2.3.1.1). Catalysed by argininosuccinate lyase / amino-acid N-acetyltransferase: IX91_14220; amino-acid N-acetyltransferase: IX91_03480.
Step 2: N-Acetyl-L-glutamate => N-Acetyl-L-glutamate 5-phosphate. ATP + N-Acetyl-L-glutamate <=> ADP + N-Acetyl-L-glutamate 5-phosphate (R02649, EC 2.7.2.8). Catalysed by acetylglutamate kinase: IX91_14230.
Step 3: N-Acetyl-L-glutamate 5-phosphate => N-Acetyl-L-glutamate 5-semialdehyde. N-Acetyl-L-glutamate 5-semialdehyde + Orthophosphate + NADP+ <=> N-Acetyl-L-glutamate 5-phosphate + NADPH + H+ (R03443, EC 1.2.1.38). Catalysed by N-acetyl-gamma-glutamyl-phosphate reductase: IX91_14235.
Step 4: N-Acetyl-L-glutamate 5-semialdehyde => N-Acetylornithine. N-Acetylornithine + 2-Oxoglutarate <=> N-Acetyl-L-glutamate 5-semialdehyde + L-Glutamate (R02283, EC 2.6.1.11). Catalysed by acetylornithine/N-succinyldiaminopimelate aminotransferase: IX91_01070.
Step 5: N-Acetylornithine => L-Ornithine. N-Acetylornithine + H2O <=> Acetate + L-Ornithine (R00669, EC 3.5.1.16). Catalysed by acetylornithine deacetylase: IX91_14240.

[Arginine biosynthesis, ornithine => arginine (module M00844, complete in this genome)]
Step 1: Carbamoyl phosphate + L-Ornithine => L-Citrulline. Carbamoyl phosphate + L-Ornithine <=> Orthophosphate + L-Citrulline (R01398, EC 2.1.3.3). Catalysed by ornithine carbamoyltransferase: IX91_01000, IX91_13290.
Step 2: L-Citrulline + L-Aspartate => N-(L-Arginino)succinate. ATP + L-Citrulline + L-Aspartate <=> AMP + Diphosphate + N-(L-Arginino)succinate (R01954, EC 6.3.4.5). Catalysed by argininosuccinate synthase: IX91_14225.
Step 3: N-(L-Arginino)succinate => L-Arginine + Fumarate. N-(L-Arginino)succinate <=> Fumarate + L-Arginine (R01086, EC 4.3.2.1). Catalysed by argininosuccinate lyase / amino-acid N-acetyltransferase: IX91_14220.

[Ornithine-ammonia cycle (module M00978, partly present)]
Step 1: Ammonia => L-Glutamine. ATP + L-Glutamate + Ammonia <=> ADP + Orthophosphate + L-Glutamine (R00253, EC 6.3.1.2). Catalysed by glutamine synthetase: glnA (IX91_00305).
Step 2: L-Glutamine => Carbamoyl phosphate. 2 ATP + L-Glutamine + HCO3- + H2O <=> 2 ADP + Orthophosphate + L-Glutamate + Carbamoyl phosphate (R00575, EC 6.3.5.5). Catalysed by carbamoyl-phosphate synthase large subunit: carB (IX91_12290); carbamoyl-phosphate synthase small subunit: IX91_12295.
Step 3: Carbamoyl phosphate => L-Citrulline. Reaction R01398 (IX91_01000, IX91_13290), as in step 1 of module M00844.
Step 4: L-Citrulline => N-(L-Arginino)succinate. Reaction R01954 (IX91_14225), as in step 2 of module M00844.
Step 5: N-(L-Arginino)succinate => L-Arginine. Reaction R01086 (IX91_14220), as in step 3 of module M00844.
Step 6: L-Arginine => CO2 + Ammonia. Reaction R13308.

[Further reactions]
  N-Acetyl-L-citrulline => L-Citrulline. N-Acetyl-L-citrulline + H2O <=> Acetate + L-Citrulline (R09107, EC 3.5.1.16). Catalysed by acetylornithine deacetylase: IX91_14240.
  L-Glutamate <=> Ammonia. L-Glutamate + NAD+ + H2O <=> 2-Oxoglutarate + Ammonia + NADH + H+ (R00243, EC 1.4.1.2). Catalysed by glutamate dehydrogenase: IX91_07420.
  Ammonia <=> Carbamoyl phosphate. ATP + Ammonia + HCO3- <=> ADP + Carbamoyl phosphate + H2O (R00150, EC 2.7.2.2). Catalysed by carbamate kinase: IX91_01005.
  L-Arginine <=> L-Citrulline. L-Arginine + H2O <=> L-Citrulline + Ammonia (R00552, EC 3.5.3.6). Catalysed by arginine deiminase: IX91_01010, IX91_13360.
  L-Glutamine => Ammonia. L-Glutamine + H2O <=> L-Glutamate + Ammonia (R00256, EC 3.5.1.2, 6.3.5.5). Catalysed by glutaminase: IX91_01730; carbamoyl-phosphate synthase large subunit: carB; carbamoyl-phosphate synthase small subunit: IX91_12295.
  Urea => Ammonia + HCO3-. Urea + 2 H2O <=> HCO3- + 2 Ammonia (R13420, EC 3.5.1.5). Catalysed by urease subunit alpha: ureC (IX91_16450); urease subunit beta: ureB (IX91_16445); urease subunit gamma: ureA (IX91_16440).
  2-Oxoglutarate => L-Glutamate. L-Alanine + 2-Oxoglutarate <=> Pyruvate + L-Glutamate (R00258, EC 2.6.1.2). Catalysed by alanine-synthesizing transaminase: IX91_10020.
  2-Oxoglutarate => L-Glutamate. L-Aspartate + 2-Oxoglutarate <=> Oxaloacetate + L-Glutamate (R00355, EC 2.6.1.1). Catalysed by aspartate aminotransferase: IX91_20110.

[Modules complete in this genome]
  Ornithine biosynthesis, glutamate => ornithine (M00028)
  Arginine biosynthesis, ornithine => arginine (M00844)
